Endocytosis - Auricularia subglabra
KEGG pathway adl04144
Organism: Auricularia subglabra (Eukaryotes > Fungi > Basidiomycetes > Agaricomycetes)
Genes are placed on KEGG's reference pathway by orthology. The organism may not use every step.
Class: Cellular Processes > Transport and catabolism

## Interactions and regulation (reference wiring, genes placed by orthology)
AURDEDRAFT_79378 [VPS45] binds AURDEDRAFT_54312 [RBSN].
AURDEDRAFT_110354 [CHMP5] binds AURDEDRAFT_109659 [VPS4]/AURDEDRAFT_179041 [VPS4].
AURDEDRAFT_109659 [VPS4]/AURDEDRAFT_179041 [VPS4] binds AURDEDRAFT_109834 [VTA1].
AURDEDRAFT_90579 [CHMP7] binds AURDEDRAFT_112979 [CHMP4A_B].
AURDEDRAFT_112979 [CHMP4A_B] binds AURDEDRAFT_161362 [PDCD6IP].
AURDEDRAFT_112972 [CHMP1] binds the complex of AURDEDRAFT_109659 [VPS4]/AURDEDRAFT_179041 [VPS4] + AURDEDRAFT_109834 [VTA1] and AURDEDRAFT_134149 [CHMP2A].
AURDEDRAFT_50745 [HGS] binds AURDEDRAFT_144151 [STAM].

## Genes
AURDEDRAFT_70510: SAICAR synthase-like protein [K00889; EC 2.7.1.68]
AURDEDRAFT_106009: phospholipase D [K01115; EC 3.1.4.4]
AURDEDRAFT_115747: phospholipase D/nuclease [K01115; EC 3.1.4.4]
AURDEDRAFT_113246: clathrin heavy chain [K04646]
AURDEDRAFT_113382: Adaptor protein complex AP-2 alpha subunit [K11824]
AURDEDRAFT_81239: Adaptor protein complex beta subunit [K11825]
AURDEDRAFT_110905: clathrin adaptor, mu subunit [K11826]
AURDEDRAFT_83647: clathrin coat assembly protein ap17 [K11827]
AURDEDRAFT_109529: BAR-domain-containing protein [K12562]
AURDEDRAFT_112035: ENTH-domain-containing protein [K12471]
AURDEDRAFT_112640: ENTH-domain-containing protein [K12471]
AURDEDRAFT_110993: hypothetical protein [K12472]
AURDEDRAFT_157906: hypothetical protein [K12472]
AURDEDRAFT_166043: hypothetical protein [K12472]
AURDEDRAFT_124305: hypothetical protein [K19366]
AURDEDRAFT_113749: ubiquitin-protein ligase [K10591; EC 2.3.2.26]
AURDEDRAFT_125594: hypothetical protein [K23612]
AURDEDRAFT_130391: hypothetical protein [K23612]
AURDEDRAFT_141332: hypothetical protein [K23612]
AURDEDRAFT_166626: hypothetical protein [K23612]
AURDEDRAFT_87796: PH domain-like protein [K23612]
AURDEDRAFT_115362: actin binding protein [K17260]
AURDEDRAFT_108051: actin binding protein [K18584]
AURDEDRAFT_133961: actin-related protein ARPC3 [K05757]
AURDEDRAFT_112747: arp2/3 complex 34 kDa subunit [K05758]
AURDEDRAFT_96434: ARP2/3 complex 21 kDa subunit [K05756]
AURDEDRAFT_115215: arp2/3 complex 20 kDa subunit [K05755]
AURDEDRAFT_137135: ARP2/3 complex 16 kDa subunit (p16-Arc) [K05754]
AURDEDRAFT_110785: heat shock cognate 70 [K03283]
AURDEDRAFT_178600: heat shock protein 70 [K03283]
AURDEDRAFT_54475: heat shock protein 70 [K03283]
AURDEDRAFT_116016: F-actin capping protein, alpha subunit [K10364]
AURDEDRAFT_112645: F-actin capping protein beta subunit [K10365]
AURDEDRAFT_113896: Metallo-dependent phosphatase [K18467]
AURDEDRAFT_114146: hypothetical protein [K18467]
AURDEDRAFT_146054: vacuolar protein sorting-associated protein 26 [K18466]
AURDEDRAFT_109573: vacuolar protein sorting-associated protein 35 [K18468]
AURDEDRAFT_111074: PX-domain-containing protein [K17918]
AURDEDRAFT_183692: cysteine proteinase [K11839; EC 3.4.19.12]
AURDEDRAFT_111423: Mov34-domain-containing protein [K11866; EC 3.4.19.12]
AURDEDRAFT_109908: ras-domain-containing protein [K07897; EC 3.6.5.2]
AURDEDRAFT_50434: hypothetical protein [K07897; EC 3.6.5.2]
AURDEDRAFT_50745: hypothetical protein [K12182]
AURDEDRAFT_144151: hypothetical protein [K04705]
AURDEDRAFT_81247: UEV-domain-containing protein [K12183]
AURDEDRAFT_116542: vacuolar protein sorting-associated protein 28 [K12184]
AURDEDRAFT_136736: hypothetical protein [K12185]
AURDEDRAFT_111803: winged helix DNA-binding domain-containing protein [K12188]
AURDEDRAFT_114644: hypothetical protein [K12190]
AURDEDRAFT_162913: ESCRT-II complex, vps25 subunit [K12189]
AURDEDRAFT_112979: late endosome to vacuole transport-related protein [K12194]
AURDEDRAFT_110411: vacuolar sorting protein VPS24 [K12193]
AURDEDRAFT_134149: Snf7-domain-containing protein [K12191]
AURDEDRAFT_90579: hypothetical protein [K15053]
AURDEDRAFT_109659: katanin p60 ATPase domain-containing protein [K12196]
AURDEDRAFT_179041: Vps4 in the presence of Atpgammas [K12196]
AURDEDRAFT_109834: DUF605-domain-containing protein [K12199]
AURDEDRAFT_112972: vacuolar assembly protein DID2 [K12197]
AURDEDRAFT_110354: vacuolar protein sorting-associated protein 60 [K12198]
AURDEDRAFT_161362: BRO1-domain-containing protein [K12200]
AURDEDRAFT_162899: Vps5-domain-containing protein [K17917]
AURDEDRAFT_114284: hypothetical protein [K04513]
AURDEDRAFT_114658: P-loop containing nucleoside triphosphate hydrolase protein [K04513]
AURDEDRAFT_59799: hypothetical protein [K04513]
AURDEDRAFT_132956: ras-domain-containing protein [K07888]
AURDEDRAFT_54312: hypothetical protein [K12481]
AURDEDRAFT_79378: Sec1-like protein [K12479]
AURDEDRAFT_98712: hypothetical protein [K17919]
AURDEDRAFT_109929: GTP-binding protein, SEC4 [K07901]
AURDEDRAFT_110245: ras-domain-containing protein [K07904]
AURDEDRAFT_110802: kinesin heavy chain [K10396; EC 5.6.1.3]
AURDEDRAFT_113836: CC42_CANAL CELL division control protein 42 [K04393]
AURDEDRAFT_181594: ArfGap-domain-containing protein [K12486]
AURDEDRAFT_49742: Arf GTPase activating protein [K12486]
AURDEDRAFT_110633: ArfGap-domain-containing protein [K12492]
AURDEDRAFT_176246: Arf GTPase activating protein [K12492]
AURDEDRAFT_111266: hypothetical protein [K12494]
AURDEDRAFT_79942: Sec7-domain-containing protein [K18442]
AURDEDRAFT_111010: Sec7-domain-containing protein [K18443]
AURDEDRAFT_157889: hypothetical protein [K18443]
AURDEDRAFT_112991: ARF/SAR [K07937]
AURDEDRAFT_139371: ADP-ribosylation factor 3 [K07937]
AURDEDRAFT_71445: ADP-ribosylation factor 2-like protein [K07937]
AURDEDRAFT_85880: ARF/SAR [K07937]
